Protein modification > phosphorylation > TKL protein kinase superfamily > protein kinase (CrlRLK1)
Chenopodium quinoa, MapMan bin assignment (PLAZA 5.0)

Identifier: 18.4.1.16
Parent bin: Protein modification > phosphorylation > TKL protein kinase superfamily

Genes assigned to this bin (26):
- AUR62019012
- AUR62024390
- AUR62015615
- LOC110729598 (probable receptor-like protein kinase At5g24010)
- LOC110705798 (receptor-like protein kinase FERONIA)
- LOC110705793 (receptor-like protein kinase FERONIA)
- LOC110694964 (receptor-like protein kinase ANXUR1)
- AUR62027852
- LOC110724973 (receptor-like protein kinase ANXUR1)
- LOC110705129 (probable receptor-like protein kinase At4g39110)
- LOC110700640 (probable receptor-like protein kinase At5g61350)
- LOC110698425 (probable receptor-like protein kinase At4g39110)
- LOC110731665 (receptor-like protein kinase FERONIA)
- LOC110705797 (receptor-like protein kinase FERONIA)
- LOC110720318 (putative receptor-like protein kinase At5g39000)
- LOC110726405 (probable receptor-like protein kinase At5g61350)
- AUR62035984
- LOC110693861 (probable receptor-like protein kinase At5g24010)
- AUR62009500
- AUR62019011
- AUR62025985
- LOC110693214 (receptor-like protein kinase THESEUS 1)
- AUR62042675
- LOC110690731 (receptor-like protein kinase FERONIA)
- AUR62042672
- AUR62009497
